L-histidine biosynthesis in Puccinia sorghi

Class: Amino-acid biosynthesis. Proteins placed by automatic annotation (unreviewed entries).

Sub-pathway: L-histidine from 5-phospho-alpha-D-ribose 1-diphosphate
Step 1 of 9: ATP phosphoribosyltransferase (EC 2.4.2.17). Genes: hisG (VP01_720g3, A0A0L6UDA2)
  1-(5-phospho-beta-D-ribosyl)-ATP + diphosphate = 5-phospho-alpha-D-ribose 1-diphosphate + ATP [RHEA:18473]
Step 3 of 9: phosphoribosyl-AMP cyclohydrolase (EC 3.5.4.19); phosphoribosyl-ATP diphosphatase (EC 3.6.1.31); histidinol dehydrogenase (EC 1.1.1.23). Genes: VP01_1902g1 (A0A0L6VEP2)
  1-(5-phospho-beta-D-ribosyl)-5'-AMP + H2O = 1-(5-phospho-beta-D-ribosyl)-5-[(5-phospho-beta-D-ribosylamino)methylideneamino]imidazole-4-carboxamide [RHEA:20049]
  1-(5-phospho-beta-D-ribosyl)-ATP + H2O = 1-(5-phospho-beta-D-ribosyl)-5'-AMP + diphosphate + H(+) [RHEA:22828]
  L-histidinol + 2 NAD(+) + H2O = L-histidine + 2 NADH + 3 H(+) [RHEA:20641]
Step 5 of 9: imidazole glycerol-phosphate synthase (EC 4.3.2.10); glutaminase (EC 3.5.1.2). Genes: VP01_482g2 (A0A0L6UMH6)
  5-[(5-phospho-1-deoxy-D-ribulos-1-ylimino)methylamino]-1-(5-phospho-beta-D-ribosyl)imidazole-4-carboxamide + L-glutamine = D-erythro-1-(imidazol-4-yl)glycerol 3-phosphate + 5-amino-1-(5-phospho-beta-D-ribosyl)imidazole-4-carboxamide + L-glutamate + H(+) [RHEA:24793]
  L-glutamine + H2O = L-glutamate + NH4(+) [RHEA:15889]
Step 6 of 9: imidazoleglycerol-phosphate dehydratase (EC 4.2.1.19). Genes: VP01_392g7 (A0A0L6USI1)
  D-erythro-1-(imidazol-4-yl)glycerol 3-phosphate = 3-(imidazol-4-yl)-2-oxopropyl phosphate + H2O [RHEA:11040]
Step 8 of 9: histidinol-phosphatase (EC 3.1.3.15). Genes: VP01_51g8 (A0A0L6UKQ9)
  L-histidinol phosphate + H2O = L-histidinol + phosphate [RHEA:14465]
